Organism: Streptomyces solincola. Proteins placed by automatic annotation (unreviewed entries).

Sub-pathway: NH(3) and pyruvate from L-alanine
Step 1 of 1: alanine dehydrogenase (EC 1.4.1.1). Genes: ald (C6N75_23060, A0A2S9PR82)
  L-alanine + NAD(+) + H2O = pyruvate + NH4(+) + NADH + H(+) [RHEA:18405]

Pathway: L-alanine degradation via dehydrogenase pathway (amino-acid degradation) in Streptomyces solincola.
